Carbohydrate-active enzymes of one genome, by CAZy family (locus or protein name [GenBank protein]).
Glycoside Hydrolases (GH) in 18 proteins; GlycosylTransferases (GT) in 51 proteins; Polysaccharide Lyases (PL) in 3 proteins; Carbohydrate Esterases (CE) in 3 proteins; Carbohydrate-Binding Modules (CBM) in 4 proteins

GH3 (1): TOL2_C25050 (NagZ) (possible fragment) [CCK80666.1]
GH13 (1): TOL2_C24780 (GlgB) [CCK80639.1]
GH13+GHnc (1): TOL2_C24810 [CCK80642.1]
GH23 (4): TOL2_C00790 (fragment) [CCK78249.1]; TOL2_C05510 [CCK78719.1]; TOL2_C14460 (MltF) [CCK79609.1]; TOL2_C25340 [CCK80693.1]
GH23+CBM50 (1): TOL2_C14340 [CCK79597.1]
GH23+CBM50+CBM50+CBM50 (1): TOL2_C34970 (MltD) [CCK81654.1]
GH24 (3): TOL2_C08060 (fragment) [CCK78974.1]; TOL2_C08260 [CCK78994.1]; TOL2_C08350 [CCK79003.1]
GH102 (1): TOL2_C08590 (MltA) [CCK79027.1]
GH103 (1): TOL2_C42780 (MltB) [CCK82434.1]
GH171 (1): TOL2_C31440 [CCK81302.1]
GH178 (1): TOL2_C01670 [CCK78337.1]
GHnc (1): TOL2_C40090 (RlpA) [CCK82164.1]
GT1 (1): TOL2_C32020 [CCK81360.1]
GT2 (11): TOL2_C21450 [CCK80306.1]; TOL2_C08100 [CCK78978.1]; TOL2_C21380 [CCK80299.1]; TOL2_C21400 [CCK80301.1]; TOL2_C21410 [CCK80302.1]; TOL2_C31330 [CCK81291.1]; TOL2_C32750 [CCK81432.1]; TOL2_C35330 [CCK81690.1]; TOL2_C38430 [CCK81999.1]; TOL2_C12590 [CCK79422.1]; TOL2_C23270 [CCK80488.1]
GT4 (18): TOL2_C08140 [CCK78982.1]; TOL2_C08150 [CCK78983.1]; TOL2_C08170 [CCK78985.1]; TOL2_C14100 (fragment) [CCK79573.1]; TOL2_C23290 (fragment) [CCK80490.1]; TOL2_C36530 (fragment) [CCK81809.1]; TOL2_C36620 [CCK81818.1]; TOL2_C07430 [CCK78911.1]; TOL2_C11560 [CCK79320.1]; TOL2_C12540 (RfaG) [CCK79417.1]; TOL2_C14040 (WbpZ) [CCK79567.1]; TOL2_C14130 [CCK79576.1]; TOL2_C23080 [CCK80469.1]; TOL2_C23160 [CCK80477.1]; TOL2_C23280 [CCK80489.1]; TOL2_C32030 [CCK81361.1]; TOL2_C36590 [CCK81815.1]; TOL2_C18070 [CCK79968.1]
GT4+GT4+GT4 (1): TOL2_C14160 [CCK79579.1]
GT5 (1): TOL2_C24790 (GlgA) [CCK80640.1]
GT9 (3): TOL2_C12480 (RfaF) [CCK79411.1]; TOL2_C12490 [CCK79412.1]; TOL2_C21370 [CCK80298.1]
GT19 (1): TOL2_C19970 (LpxB) [CCK80158.1]
GT28 (1): TOL2_C12100 (MurG) [CCK79373.1]
GT30 (2): TOL2_C12450 (WaaA) [CCK79408.1]; TOL2_C16140 (Waaa2) [CCK79776.1]
GT35 (2): TOL2_C24750 (GlgP) [CCK80636.1]; TOL2_C24800 (Glgp2) [CCK80641.1]
GT51 (5): TOL2_C25120 (PbpC) [CCK80673.1]; TOL2_C34990 (Pbpa4) [CCK81656.1]; TOL2_C05730 (PbpA) [CCK78741.1]; TOL2_C39360 (PbpB) [CCK82092.1]; TOL2_C08710 (Pbpa2) [CCK79039.1]
GT119 (2): TOL2_C12110 (FtsW) [CCK79374.1]; TOL2_C19650 (MrdB) [CCK80126.1]
GT121 (2): TOL2_C12510 [CCK79414.1]; TOL2_C08490 [CCK79017.1]
GTnc (1): TOL2_C36610 (fragment) [CCK81817.1]
PL9 (1): TOL2_C36600 (fragment) [CCK81816.1]
PL12 (1): TOL2_C36580 [CCK81814.1]
PLnc (1): TOL2_C23050 [CCK80466.1]
CE4 (2): TOL2_C23140 [CCK80475.1]; TOL2_C23240 [CCK80485.1]
CE11 (1): TOL2_C06070 (LpxC) (fragment) [CCK78776.1]
CBM48 (1): TOL2_C32240 [CCK81382.1]
CBM50 (1): TOL2_C13340 (LysM) [CCK79497.1]

This is Desulfobacula toluolica Tol2.